Postsynaptic nicotinic acetylcholine receptors

Organism: Rattus norvegicus
Source: Reactome R-RNO-622327; GO: chemical synaptic transmission (GO:0007268)

Inferred computationally, by protein orthology, from the curated human pathway; names of forms and residue numbers follow that pathway's proteins.

Part of: Acetylcholine binding and downstream events
Child pathways:
- Highly sodium permeable postsynaptic acetylcholine nicotinic receptors
- Highly calcium permeable postsynaptic nicotinic acetylcholine receptors

Evidence (PubMed): 17009926, 17689497, 12036180

Members (sub-pathways included) (14): Chrna1, Chrna2, Chrna3, Chrna4, Chrna5, Chrna6, Chrna7, Chrna9, Chrnb2, Chrnb3, Chrnb4, Chrnd, Chrne, Chrng